Organism: Micromonospora eburnea. Proteins placed by automatic annotation (unreviewed entries).

Sub-pathway: alpha-ribazole from 5,6-dimethylbenzimidazole
Step 1 of 2: nicotinate-nucleotide--dimethylbenzimidazole phosphoribosyltransferase (EC 2.4.2.21). Genes: cobT (GA0070604_5141, A0A1C6VCU0)
  5,6-dimethylbenzimidazole + nicotinate beta-D-ribonucleotide = alpha-ribazole 5'-phosphate + nicotinate + H(+) [RHEA:11196]

Pathway: alpha-ribazole biosynthesis (nucleoside biosynthesis) in Micromonospora eburnea.
